Pantothenate/CoA biosynthesis in Allofrancisella guangzhouensis 08HL01032

Genome GCF_000815225.1 (Gammaproteobacteria); 4 of 13 orthologous groups present.

- GadA, Aspartate 1-decarboxylase (COG0076; EC 4.1.1.11): SD28_RS01880 (WP_039123458.1, 504 aa)
- CoaBC, Phosphopantothenoylcysteine synthetase (COG0452; EC 4.1.1.36;EC 6.3.2.5): SD28_RS05465 (WP_039124894.1, 392 aa)
- CoaD, Phosphopantetheine adenylyltransferase (COG0669; EC 2.7.7.3): SD28_RS04210 (WP_039124404.1, 163 aa)
- CoaE, Dephospho-CoA kinase (COG0237; EC 2.7.1.24): SD28_RS03210 (WP_039124041.1, 203 aa)
Not found in this genome: PanB (COG0413), PanE (COG1893), PanD (COG0853), PanC (COG0414), aPPS (COG1701), CoaA (COG1072), PanK (COG5146), PoK (COG1829), CAB4 (COG1019)
